# Vesicle trafficking > post-Golgi trafficking > clathrin coated vesicle (CCV) machinery > clathrin triskelion structure > light chain

Organism: Cardamine hirsuta
Source: MapMan bin assignment (PLAZA 5.0)

Genes assigned to this bin (3):
- CARHR135000
- CARHR111430
- CARHR161520

Identifier: 22.3.1.1.2
Parent bin: Vesicle trafficking > post-Golgi trafficking > clathrin coated vesicle (CCV) machinery > clathrin triskelion structure
